Organism: Ananas comosus
Source: MapMan bin assignment (PLAZA 5.0)

Genes assigned to this bin (3):
- LOC109720051 (60S ribosomal protein L19-3-like)
- Aco002495
- Aco001839

MapMan bin: Protein biosynthesis > ribosome biogenesis > large ribosomal subunit (LSU) > LSU proteome > component RPL19
Identifier: 17.1.2.1.20
Parent bin: Protein biosynthesis > ribosome biogenesis > large ribosomal subunit (LSU) > LSU proteome
